Vesicle trafficking > endocytic trafficking > endocytic recycling > regulatory protein (EHD)
Lotus japonicus, MapMan bin assignment (MapMan store resource 543)

Identifier: 22.3.3.1
Parent bin: Vesicle trafficking > endocytic trafficking > endocytic recycling

Genes assigned to this bin (5):
- lotjagi6g1v0154400
- lotjagi4g1v0009500
- lotjagi4g1v0009700
- lotjagi1g1v0024800
- lotjagi6g1v0288500
